Pyrimidine salvage in Halorubrum lacusprofundi ATCC 49239

Genome GCF_000022205.1 (Euryarchaeota); 8 of 11 orthologous groups present.

- Cdd, Cytidine deaminase (COG0295; EC 3.5.4.5): HLAC_RS04635 (WP_015909686.1, 133 aa)
  (1) cytidine + H2O + H(+) = uridine + NH4(+). (2) 2'-deoxycytidine + H2O + H(+) = 2'-deoxyuridine + NH4(+)
- SsnA, Cytosine deaminase (COG0402; EC 3.5.4.1): HLAC_RS00315 (WP_012659311.1, 444 aa), HLAC_RS07785 (WP_015910295.1, 354 aa), HLAC_RS10930 (WP_015910899.1, 441 aa), HLAC_RS19260 (WP_237583025.1, 169 aa)
  cytosine + H2O + H(+) = uracil + NH4(+)
- Upp, Uracil phosphoribosyltransferase (COG0035; EC 2.4.2.9): HLAC_RS13495 (WP_015911398.1, 225 aa)
  UMP + diphosphate = 5-phospho-alpha-D-ribose 1-diphosphate + uracil
- Udk, Uridine kinase (COG0572; EC 2.7.1.48): HLAC_RS07725 (WP_015910284.1, 231 aa)
  (1) uridine + ATP = UMP + ADP + H(+). (2) cytidine + ATP = CMP + ADP + H(+)
- NrdB, Ribonucleotide reductase beta subunit (COG0208; EC 1.17.4.1): HLAC_RS14540 (WP_015911482.1, 336 aa)
  a 2'-deoxyribonucleoside 5'-diphosphate + [thioredoxin]-disulfide + H2O = a ribonucleoside 5'-diphosphate + [thioredoxin]-dithiol
- NrdA, Ribonucleotide reductase alpha subunit (COG0209; EC 1.17.4.1): HLAC_RS11805 (WP_015911070.1, 1056 aa), HLAC_RS14535 (WP_015911481.1, 562 aa)
  a 2'-deoxyribonucleoside 5'-diphosphate + [thioredoxin]-disulfide + H2O = a ribonucleoside 5'-diphosphate + [thioredoxin]-dithiol
- Tdk, Thymidine kinase (COG1435; EC 2.7.1.21): HLAC_RS07780 (WP_015910294.1, 229 aa)
  thymidine + ATP = dTMP + ADP + H(+)
- Udp, Uridine phosphorylase (COG2820; EC 2.4.2.3): HLAC_RS04630 (WP_015909685.1, 275 aa), HLAC_RS11520 (WP_015911015.1, 241 aa)
  uridine + phosphate = alpha-D-ribose 1-phosphate + uracil
Not found in this genome: PyrR (COG2065), DeoA (COG0213), URH1 (COG1957)
